Organism: Gossypium hirsutum
Source: MapMan bin assignment (PLAZA 5.0)

Genes assigned to this bin (2):
- Gohir.A05G160000
- Gohir.D05G162700

MapMan bin: Cellular respiration > oxidative phosphorylation > NADH dehydrogenase complex > non-core modules > beta subcomplex > component NDUFB3
Identifier: 2.4.1.4.2.3
Parent bin: Cellular respiration > oxidative phosphorylation > NADH dehydrogenase complex > non-core modules > beta subcomplex
